Organism: Drosophila melanogaster

Inferred computationally, by protein orthology, from the curated human pathway; names of forms and residue numbers follow that pathway's proteins.

Steps:

Step 1. YRDC synthesizes threonylcarbamoyladenylate
Inputs: ATP + CO2 + L-Thr
Outputs: L-threonylcarbamoyladenylate
Takes place in: mitochondrial matrix
Enzyme or catalyst: Tcs1, L-threonylcarbamoyladenylate synthase activity (EC 2.7.7.87)
Where:
  L-Thr = L-threonine zwitterion
PMID: 36362385, 29760464

Members (1): Tcs1

Name of the pathway: tRNA modification in the mitochondrion
Reactome R-DME-6787450; GO: mitochondrial tRNA modification (GO:0070900)

Part of: tRNA processing

PMID: 21910628, 24581449, 25734984, 25780173